One subsystem of Gut microbiome atlas model msp_1485, a genome-scale metabolic model of unclassified Christensenellaceae-Catabacteriaceae (metagenomic species pangenome msp_1485): 11 reactions.
The model file names no subsystems; reactions are grouped by the subsystem or pathway that their identifiers have in BiGG, VMH, KEGG or MetaCyc, so a group may be only a fragment of its pathway.

1. ATP:D-ribose 5-phosphotransferase, EC 2.7.1.15
   ATP + D-Ribose -> ADP + ribose-5-phosphate  (cytosol)

2. ATP:D-ribose-5-phosphate pyrophosphotransferase, EC 2.7.6.1
   ATP + ribose-5-phosphate -> AMP + PRPP  (cytosol)

3. D-Ribose 1,5-phosphomutase, EC 5.4.2.2, 5.4.2.7
   Ribose 1-phosphate <-> ribose-5-phosphate  (cytosol)

4. beta-D-Glucose:NAD+ 1-oxoreductase, EC 1.1.1.47
   NAD + beta-D-Glucose <-> NADH + H+ + Gluconolactone  (cytosol)

5. beta-D-Glucose:NADP+ 1-oxoreductase, EC 1.1.1.47
   NADP + beta-D-Glucose <-> NADPH + H+ + Gluconolactone  (cytosol)

6. ATP:2-dehydro-3-deoxy-D-gluconate 6-phosphotransferase, EC 2.7.1.45
   ATP + 2-keto-3-deoxygluconate -> ADP + 2-Keto-3-deoxy-6-phosphogluconate  (cytosol)

7. 2-dehydro-3-deoxy-D-gluconate-6-phosphate, EC 4.1.2.14
   2-Keto-3-deoxy-6-phosphogluconate <-> Pyruvate + Glyceraldehyde3-phosphate  (cytosol)

8. 2-Deoxy-D-ribose-5-phosphate acetaldehyde-lyase, EC 4.1.2.4
   deoxyribose-5-phosphate <-> Acetaldehyde + Glyceraldehyde3-phosphate  (cytosol)

9. Sedoheptulose-7-phosphate:D-glyceraldehyde-3-phosphate, EC 2.2.1.1
   Glyceraldehyde3-phosphate + Sedoheptulose7-phosphate -> ribose-5-phosphate + D-Xylulose5-phosphate  (cytosol)

10. 2-Deoxy-D-ribose 1-phosphate 1,5-phosphomutase, EC 5.4.2.7
   deoxyribose-1-phosphate <-> deoxyribose-5-phosphate  (cytosol)

11. D-arabino-3-Hexulose 6-phosphate formaldehyde-lyase, EC 4.1.2.-
   Formaldehyde + D-Ribulose5-phosphate -> D-arabino-6-Phospho-hex-3-ulose  (cytosol)

Subsystem: Pentose phosphate pathway